CTP biosynthesis via de novo pathway in Tolumonas osonensis

Class: Pyrimidine metabolism. Proteins placed by automatic annotation (unreviewed entries).

Sub-pathway: UDP from UMP (UMPK route)
Step 1 of 1: UMP kinase (EC 2.7.4.22). Genes: pyrH (HNR75_001913, A0A841GQU2)
  UMP + ATP = UDP + ADP [RHEA:24400]

Sub-pathway: CTP from UDP
Step 2 of 2: CTP synthase (glutamine hydrolyzing) (EC 6.3.4.2). Genes: pyrG (HNR75_001215, A0A841GPC0)
  UTP + L-glutamine + ATP + H2O = CTP + L-glutamate + ADP + phosphate + 2 H(+) [RHEA:26426]
  UTP + NH4(+) + ATP = CTP + ADP + phosphate + 2 H(+) [RHEA:16597]
  L-glutamine + H2O = L-glutamate + NH4(+) [RHEA:15889]
